XMP biosynthesis via salvage pathway in Acetobacter syzygii

Class: Purine metabolism. Proteins placed by automatic annotation (unreviewed entries).

Sub-pathway: XMP from xanthine
Step 1 of 1: xanthine phosphoribosyltransferase (EC 2.4.2.22); hypoxanthine phosphoribosyltransferase (EC 2.4.2.8). Genes: gpt (B9K05_06630, A0A270BMD0)
  XMP + diphosphate = xanthine + 5-phospho-alpha-D-ribose 1-diphosphate [RHEA:10800]
  IMP + diphosphate = hypoxanthine + 5-phospho-alpha-D-ribose 1-diphosphate [RHEA:17973]
  GMP + diphosphate = guanine + 5-phospho-alpha-D-ribose 1-diphosphate [RHEA:25424]
